# Sulfur relay system - Streptomyces reticuli
KEGG pathway srw04122
Organism: Streptomyces reticuli (Prokaryotes > Bacteria > Actinomycetota > Streptomyces)
Projected from a reference pathway through KEGG orthologs, so not all of it need apply to this organism.
Class: Genetic Information Processing > Folding, sorting and degradation

## Interactions and regulation (reference wiring, genes placed by orthology)
Key: -> activation, -| inhibition, => induced expression, =| repressed expression, --- binding, -+- dissociation, ..> indirect effect, -/- lost interaction, ... state change.
iscS_1/iscS_2 -> sseA/TUE45_04712 [TST]
cysO_1/cysO_2/TUE45_04700 [moaD] --- moeZ_2
cysO_1/cysO_2/TUE45_04700 [moaD] -> moaE1
iscS_1/iscS_2 -> moeZ_2

## Genes
iscS_1 (TUE45_02684): Cysteine desulfurase [K04487; EC 2.8.1.7]
iscS_2 (TUE45_05983): Cysteine desulfurase [K04487; EC 2.8.1.7]
TUE45_04712: Putative thiosulfate sulfurtransferase [K01011; EC 2.8.1.1, 2.8.1.2]
sseA (TUE45_06363): 3-mercaptopyruvate sulfurtransferase [K01011; EC 2.8.1.1, 2.8.1.2]
mnmA (TUE45_05985): tRNA-specific 2-thiouridylase MnmA [K00566; EC 2.8.1.13]
moaE1 (TUE45_05715): Molybdopterin synthase catalytic subunit 1 [K03635; EC 2.8.1.12]
moaA (TUE45_02296): Cyclic pyranopterin monophosphate synthase [K03639; EC 4.1.99.22]
cysO_1 (TUE45_03503): Sulfur carrier protein CysO [K03636]
cysO_2 (TUE45_04180): Sulfur carrier protein CysO [K03636]
TUE45_04700: ThiS family protein [K03636]
moeZ_2 (TUE45_05674): putative adenylyltransferase/sulfurtransferase MoeZ [K21147; EC 2.7.7.80, 2.7.7.-, 2.8.1.11, 2.8.1.-]
moaC2 (TUE45_04473): Cyclic pyranopterin monophosphate synthase accessory protein 2 [K03637; EC 4.6.1.17]
thiS (TUE45_02640): Sulfur carrier protein ThiS [K03154]
cysM (TUE45_03502): O-phosphoserine sulfhydrylase [K21148; EC 2.5.1.113]
mec (TUE45_03505): CysO-cysteine peptidase [K21140; EC 3.13.1.6]
